Bub3
Organism: Rattus norvegicus (translated from human by orthology)
Evidence: text mining, prediction, high-throughput screens or automatic expansion of pathway diagrams; not curated as such by hand
Identifier: A0A0G2JU63

Text-mined or predicted regulation:
1. Gsk3b acts on Bub3 [NetworKIN; PMID 17570479]
2. Mapk8 acts on Bub3 [NetworKIN; PMID 17570479]
3. Prep acts on Bub3 [Sparser; PMID 24316223]
4. Transcription factors without a cited paper, each regulates transcription of Bub3: A0A8I5ZMQ8, Egr1, Esr1, Ets1, Fos, Foxa1, Gata2, Gata3, Mitf, Tfap2c [PAZAR, DoRothEA confidence D]; A6IYS9 [HOCOMOCO, ReMap, DoRothEA confidence C]; Arid2 [ReMap, DoRothEA confidence D]; Max, Six5, Suz12 [ENCODE-proximal]